# RNA processing > mRNA sequestration > mRNA-binding regulatory factor (UBP1)

Organism: Erigeron canadensis
Source: MapMan bin assignment (PLAZA 5.0)

Genes assigned to this bin (4):
ECA234G1706 ECA236G1152 ECA247G0180 ECA247G3702

Identifier: 16.8.3
Parent bin: RNA processing > mRNA sequestration
